Pathway: Valine, leucine and isoleucine degradation - Haloferax denitrificans MBLA0123
KEGG pathway hdr00280
Organism: Haloferax denitrificans MBLA0123
Derived from the reference map by orthology, which does not show that the pathway is active here.
Only part of this genome's gene assignments is listed here.
Class: Metabolism > Amino acid metabolism

## Reactions
  Enzyme N6-(dihydrolipoyl)lysine => Enzyme N6-(lipoyl)lysine. Enzyme N6-(dihydrolipoyl)lysine + NAD+ <=> Enzyme N6-(lipoyl)lysine + NADH + H+ (R07618, EC 1.8.1.4). Catalysed by dihydrolipoyl dehydrogenase: lpdA (ACOZ39_13820).
